Organism: Aspergillus aculeatus ATCC 16872. Proteins placed by automatic annotation (unreviewed entries).

Sub-pathway: XMP from IMP
Step 1 of 1: IMP dehydrogenase (EC 1.1.1.205). Genes: ASPACDRAFT_76152 (A0A1L9X3L8)
  IMP + NAD(+) + H2O = XMP + NADH + H(+) [RHEA:11708]

Pathway: XMP biosynthesis via de novo pathway (purine metabolism) in Aspergillus aculeatus ATCC 16872.
